# RNA biosynthesis > transcriptional regulation > C2C2 transcription factor superfamily > GATA trancription factor families > transcription factor (A/B-GATA)

Organism: Petunia axillaris
Source: MapMan bin assignment (PLAZA 5.0)

Genes assigned to this bin (22):
Peaxi162Scf00001g00285, Peaxi162Scf00008g03610, Peaxi162Scf00016g00151, Peaxi162Scf00017g00611, Peaxi162Scf00029g00143, Peaxi162Scf00038g00845, Peaxi162Scf00047g01542, Peaxi162Scf00073g00224, Peaxi162Scf00076g00929, Peaxi162Scf00083g00169, Peaxi162Scf00102g00111, Peaxi162Scf00227g00108, Peaxi162Scf00270g00317, Peaxi162Scf00350g00013, Peaxi162Scf00354g00048, Peaxi162Scf00366g00123, Peaxi162Scf00370g00058, Peaxi162Scf00377g00043, Peaxi162Scf00498g00122, Peaxi162Scf00536g00710, Peaxi162Scf01175g00018, Peaxi162Scf01286g00002

Identifier: 15.5.1.3.1
Parent bin: RNA biosynthesis > transcriptional regulation > C2C2 transcription factor superfamily > GATA trancription factor families
